MapMan bin: Lipid metabolism > fatty acid synthesis > plastidial Type II fatty acid synthase (ptFAS) system > ketoacyl-ACP reductase
Species: Chondrus crispus
Database: MapMan bin assignment (Mercator4 X4, Ensembl Plants 39)
Identifier: 5.1.5.4
Parent bin: Lipid metabolism > fatty acid synthesis > plastidial Type II fatty acid synthase (ptFAS) system

Genes assigned to this bin (1):
- CHC_T00008517001 (chloroplast 3-oxoacyl-[acyl-carrier protein] reductase orecursor)
